MapMan bin: Cellular respiration > glycolysis > methylglyoxal degradation > D-lactate dehydrogenase
Species: Quercus lobata
Database: MapMan bin assignment (PLAZA 5.0)
Identifier: 2.1.2.4
Parent bin: Cellular respiration > glycolysis > methylglyoxal degradation

Genes assigned to this bin (1):
- QL07p026067
